# Spastic Paraplegia and Psychomotor Retardation with or without Seizures

Organism: Mus musculus
Source: Rat Genome Database disease ontology annotations
Evidence codes: ISO sequence orthology

An autosomal recessive complex neurodevelopmental disorder with onset in infancy. Affected children show hypotonia followed by severely impaired global development and significant motor disability. (OMIM)

Genes annotated directly (1):
- Hace1 (HECT domain and ankyrin repeat containing, E3 ubiquitin protein ligase 1): ISO from OMIM; ISO from ClinVar PMID:25741868

Identifier: DOID:9005075
Synonyms: HACE1-related condition; spastic paraplegia-psychomotor retardation-seizures syndrome; spastic paraplegia-severe developmental delay-epilepsy syndrome; SPPRS
Parent terms: is a Neurodevelopmental Disorders
